# Teichoic acid biosynthesis - Beggiatoa leptomitoformis
KEGG pathway blep00552
Organism: Beggiatoa leptomitoformis (Prokaryotes > Bacteria > other Gammaproteobacteria > Beggiatoa)
Genes are placed on KEGG's reference pathway by orthology. The organism may not use every step.
Class: Metabolism > Glycan biosynthesis and metabolism

Reactions
- di-trans,poly-cis-Undecaprenyl diphosphate => di-trans,poly-cis-Undecaprenyl phosphate. di-trans,poly-cis-Undecaprenyl diphosphate + H2O <=> di-trans,poly-cis-Undecaprenyl phosphate + Orthophosphate (R05627, EC 3.6.1.27). Catalysed by undecaprenyl-diphosphatase: AL038_07660.
